Sulfur metabolism in Exiguobacterium sp. (strain ATCC BAA-1283 / AT1b)
Subsystem of Path2Models BMID000000141857, a genome-scale metabolic model of Exiguobacterium sp. (strain ATCC BAA-1283 / AT1b). It holds 2 reactions and 5 genes.
The model assigns no subsystems; reactions are grouped by the KEGG pathway of their KEGG reaction, so a group may be only a fragment of its pathway. Arrows are two-way because the pipeline did not curate directions.

1. O3-acetyl-L-serine:hydrogen-sulfide 2-amino-2-carboxyethyltransferase (MNXR30965_i), EC 2.5.1.47, 2.5.1.49, 2.5.1.65, 4.2.99.8
   acetate + L-cysteine zwitterion <=> O-acetyl-L-serine zwitterion + hydrogen sulfide  (intracellular)
   Genes: EAT1b_0609 or EAT1b_1673 or MetaCyc_GI4R_1695_MONOMER

2. acetyl-CoA:L-serine O-acetyltransferase (MNXR4808_i), EC 2.3.1.30
   CoA + O-acetyl-L-serine zwitterion <=> acetyl-CoA(4-) + L-serine  (intracellular)
   Genes: EAT1b_1655 or MetaCyc_GI4R_1674_MONOMER